Galactose metabolism in Streptomyces auratus AGR0001

Class: Carbohydrate metabolism. Proteins placed by automatic annotation (unreviewed entries).

Member: galactokinase (EC 2.7.1.6). Genes: galK (SU9_013510, J1S419)
  alpha-D-galactose + ATP = alpha-D-galactose 1-phosphate + ADP + H(+) [RHEA:13553]
Member: UDP-glucose--hexose-1-phosphate uridylyltransferase (EC 2.7.7.12). Genes: galT (SU9_013520, J2JZM5)
  alpha-D-galactose 1-phosphate + UDP-alpha-D-glucose = alpha-D-glucose 1-phosphate + UDP-alpha-D-galactose [RHEA:13989]
Member: UDP-glucose 4-epimerase (EC 5.1.3.2). Genes: galE (SU9_012725, J1S3P0), galE (SU9_013515, J1ZV45)
  UDP-alpha-D-glucose = UDP-alpha-D-galactose [RHEA:22168]
